Pathway: Monobactam biosynthesis - Sphingobacterium paramultivorum
KEGG pathway spay00261
Organism: Sphingobacterium paramultivorum (Prokaryotes > Bacteria > Bacteroidota > Sphingobacterium)
Projected from a reference pathway through KEGG orthologs, so not all of it need apply to this organism.
Only part of this genome's gene assignments is listed here.
Class: Metabolism > Biosynthesis of other secondary metabolites

Monobactams are beta-lactam antibiotics containing a monocyclic beta-lactam nucleus, which is structurally different from penicillin and cephalosporin core structures with another fused ring. This diagram shows biosynthesis of nocardicin A, a naturally occurring monobactam, via the pentapeptide formed by condensation of L-4-hydroxyphenylglycine (L-pHPG), L-arginine and L-serine. Other naturally occurring monobactams are also shown but the biosynthetic pathway is not yet fully characterized. Sulfazecin and other 3-aminomonobactamic acid derivatives are derived from serine or threonine, and tabtoxinine-beta-lactam is a phytotoxin. Aztreonam, a synthetic monobactam originally isolated as SQ 26,180 from Chromobacterium violaceum, is the first clinically used monobactam.

Reactions:
L-Aspartate => 4-Phospho-L-aspartate. ATP + L-Aspartate <=> ADP + 4-Phospho-L-aspartate (R00480, EC 2.7.2.4). Catalysed by bifunctional aspartokinase / homoserine dehydrogenase 1: thrA (HS960_24375).
Sulfate => Adenylyl sulfate. ATP + Sulfate <=> Diphosphate + Adenylyl sulfate (R00529, EC 2.7.7.4). Catalysed by sulfate adenylyltransferase subunit 2: cysD (HS960_08020).
(2S,4S)-4-Hydroxy-2,3,4,5-tetrahydrodipicolinate => 2,3,4,5-Tetrahydrodipicolinate. 2,3,4,5-Tetrahydrodipicolinate + NAD+ + H2O <=> (2S,4S)-4-Hydroxy-2,3,4,5-tetrahydrodipicolinate + NADH + H+ (R04198, EC 1.17.1.8). Catalysed by 4-hydroxy-tetrahydrodipicolinate reductase: dapB (HS960_04845), dapB (HS960_08620), dapB (HS960_22255).
(2S,4S)-4-Hydroxy-2,3,4,5-tetrahydrodipicolinate => 2,3,4,5-Tetrahydrodipicolinate. 2,3,4,5-Tetrahydrodipicolinate + NADP+ + H2O <=> (2S,4S)-4-Hydroxy-2,3,4,5-tetrahydrodipicolinate + NADPH + H+ (R04199, EC 1.17.1.8). Catalysed by 4-hydroxy-tetrahydrodipicolinate reductase: dapB.
